Pathway: Biosynthesis of enediyne antibiotics - Kaustia mangrovi
KEGG pathway kmn01059
Organism: Kaustia mangrovi (Prokaryotes > Bacteria > Alphaproteobacteria > Kaustia)
Projected from a reference pathway through KEGG orthologs, so not all of it need apply to this organism.
Class: Metabolism > Metabolism of terpenoids and polyketides

Enediyne natural products are potent antitumor antibiotics produced by a variety of Actinomycetes. Enediyne has a unique structure consisting of three building blocks: aromatic, sugar and enediyne core. The enediyne core contains two acetylenic groups conjugated to a double bond in a 9- or 10-membered ring, and it is synthesized by an iterative type I polyketide synthase and other tailoring proteins. The 10-membered enediyne such as calicheamicin also contains an allylic trisulfide group, which acts as a trigger for diradical formation. This diagram shows the biosynthesis of C-1027, maduropeptin, neocarzinostatin, kedarcidin and calicheamicin. Some aromatic moieties are synthesized via iterative type I polyketide synthases, and others are derived from chorismate and aromatic amino acids such as tyrosine and azatyrosine. Finally, the aromatic and sugar building blocks are attached to the enediyne core by acyltransferases, condensation enzymes and glucosyltransferases.

Genes:
* HW532_07245: alpha/beta fold hydrolase [K21159]
